DNA damage response > DNA repair polymerase activities > DNA polymerase eta (POLH)
Chlamydomonas reinhardtii, MapMan bin assignment (PLAZA 5.0)

Identifier: 14.2.1
Parent bin: DNA damage response > DNA repair polymerase activities

Genes assigned to this bin (3):
- CHLRE_03g148050v5 (uncharacterized protein)
- CHLRE_12g524150v5 (uncharacterized protein)
- CHLRE_07g338602v5 (uncharacterized protein)
